A KEGG organism pathway
Organism: Dickeya poaceiphila (Prokaryotes > Bacteria > Enterobacteria > Dickeya)
The steps and any description are KEGG's general ones. This genome's genes are matched to them by orthology.

## Reactions
  Chorismate <=> Isochorismate (R01717, EC 5.4.4.2). Catalysed by isochorismate synthase: Dpoa569_001067; menaquinone-specific isochorismate synthase: menF (Dpoa569_002646).
  Isochorismate => (2S,3S)-2,3-Dihydro-2,3-dihydroxybenzoate. Isochorismate + H2O <=> (2S,3S)-2,3-Dihydro-2,3-dihydroxybenzoate + Pyruvate (R03037, EC 3.3.2.1). Catalysed by bifunctional isochorismate lyase / aryl carrier protein: Dpoa569_001065.
  (2S,3S)-2,3-Dihydro-2,3-dihydroxybenzoate => 2,3-Dihydroxybenzoate. (2S,3S)-2,3-Dihydro-2,3-dihydroxybenzoate + NAD+ <=> 2,3-Dihydroxybenzoate + NADH + H+ (R01505, EC 1.3.1.28). Catalysed by 2,3-dihydro-2,3-dihydroxybenzoate dehydrogenase: dhbA (Dpoa569_001064).
  2,3-Dihydroxybenzoate => Enterochelin. 6 ATP + 3 2,3-Dihydroxybenzoate + 3 L-Serine <=> Enterochelin + 6 AMP + 6 Diphosphate (R07644, EC 6.3.2.14). Catalysed by bifunctional isochorismate lyase / aryl carrier protein: Dpoa569_001065; enterobactin synthetase component D / holo-[acyl-carrier protein] synthase: Dpoa569_003455; 2,3-dihydroxybenzoate---[aryl-carrier protein] ligase: entE (Dpoa569_001066).

## Compounds on the reference map, across all species
Citrate; 2,3-Dihydroxybenzoate; 3,4-Dihydroxybenzoate; Chorismate; Spermidine; Salicylate; Isochorismate; 3-Dehydroshikimate; (2S,3S)-2,3-Dihydro-2,3-dihydroxybenzoate; Enterochelin; Vibriobactin; Pyochelin; Yersiniabactin; Mycobactin S; Corynebactin; Myxochelin A; Myxochelin B; 3,4-Dihydroxybenzoyl-[aryl-carrier protein]; (3,4-Dihydroxybenzoyl)adenylate; N-Citryl-spermidine; N1-(3,4-Dihydroxybenzoyl)-N8-citryl spermidine; N8,N'8-Citryl-bis(spermidine); N1-(3,4-Dihydroxybenzoyl)-N8,N'8-citryl-bis(spermidine); Petrobactin

The pathway described above: Biosynthesis of siderophore group nonribosomal peptides - Dickeya poaceiphila
KEGG pathway dic01053
Class: Metabolism > Metabolism of terpenoids and polyketides

## Related pathways
  Phenylalanine, tyrosine and tryptophan biosynthesis
